# Chromatin organisation > DNA methylation > RNA-directed DNA methylation (RdDM) pathway > non-canonical RdDM pathway > protein factor (NERD)

Organism: Durio zibethinus
Source: MapMan bin assignment (PLAZA 5.0)

Genes assigned to this bin (6):
- Duzib052G0725
- Duzib132G0594
- Duzib147G0672
- Duzib187G0171
- Duzib248G0445
- Duzib264G0704

Identifier: 12.5.1.15.1
Parent bin: Chromatin organisation > DNA methylation > RNA-directed DNA methylation (RdDM) pathway > non-canonical RdDM pathway
